Pathway: Virion - Hepatitis viruses - Kwoniella botswanensis
KEGG pathway kbo03272
Organism: Kwoniella botswanensis (Eukaryotes > Fungi > Basidiomycetes > Tremellomycetes)
The steps and any description are KEGG's general ones. This genome's genes are matched to them by orthology.
Only part of this genome's gene assignments is listed here.
Class: Genetic Information Processing > Information processing in viruses

Genes:
- L199_002499 (90013486): charged multivesicular body protein 1 [K12197]
- L199_007817 (90018801): charged multivesicular body protein 7 [K15053]
- L199_004769 (90015753): vacuolar protein sorting-associated protein IST1 [K19476]
